# Cationic antimicrobial peptide (CAMP) resistance - Aquipluma nitroreducens
KEGG pathway anf01503
Organism: Aquipluma nitroreducens (Prokaryotes > Bacteria > Bacteroidota > Aquipluma)
Projected from a reference pathway through KEGG orthologs, so not all of it need apply to this organism.
Class: Human Diseases > Drug resistance: antimicrobial

Interactions and regulation (reference wiring, genes placed by orthology):
  AQPE_1791 [acrA] group (AQPE_1791 [acrA], AQPE_1871 [acrA], AQPE_2095 [acrA], AQPE_3343 [acrA], AQPE_4297 [acrA]) binds AQPE_1792 [acrB] group (AQPE_1792 [acrB], AQPE_1872 [acrB], AQPE_2096 [acrB], AQPE_2342 [acrB], AQPE_3344 [acrB], AQPE_4298 [acrB]).
  The complex of AQPE_1791 [acrA] group + AQPE_1792 [acrB] group binds AQPE_1790 [tolC] group (AQPE_1790 [tolC], AQPE_1932 [tolC], AQPE_2382 [tolC], AQPE_2560 [tolC], AQPE_2691 [tolC], AQPE_2919 [tolC], AQPE_3138 [tolC], AQPE_3345 [tolC], AQPE_3700 [tolC], AQPE_4296 [tolC]).
  AQPE_1820 [lpxA]/AQPE_3951 [lpxA] activates KDO2-lipid A.

Genes:
  AQPE_1820: acyl-[acyl-carrier-protein]--UDP-N-acetylglucosamine O-acyltransferase [K00677; EC 2.3.1.129]
  AQPE_3951: acyl-[acyl-carrier-protein]--UDP-N-acetylglucosamine O-acyltransferase [K00677; EC 2.3.1.129]
  AQPE_0921: N-acetylmuramoyl-L-alanine amidase [K01448; EC 3.5.1.28]
  AQPE_5087: N-acetylmuramoyl-L-alanine amidase [K01448; EC 3.5.1.28]
  AQPE_1791: Co/Zn/Cd efflux system membrane fusion protein [K03585]
  AQPE_1871: Co/Zn/Cd efflux system membrane fusion protein [K03585]
  AQPE_2095: RND efflux membrane fusion protein [K03585]
  AQPE_3343: Co/Zn/Cd efflux system membrane fusion protein [K03585]
  AQPE_4297: Co/Zn/Cd efflux system membrane fusion protein [K03585]
  AQPE_1797: peptidyl-prolyl cis-trans isomerase PpiA precursor [K03767; EC 5.2.1.8]
  AQPE_1790: outer membrane protein TolC [K12340]
  AQPE_1932: outer membrane efflux protein [K12340]
  AQPE_2382: outer membrane efflux protein precursor [K12340]
  AQPE_2560: type I secretion system, outer membrane component LapE [K12340]
  AQPE_2691: outer membrane efflux protein [K12340]
  AQPE_2919: RND efflux system, outer membrane lipoprotein CmeC [K12340]
  AQPE_3138: outer membrane protein TolC [K12340]
  AQPE_3345: agglutination protein [K12340]
  AQPE_3700: outer membrane component of tripartite multidrug resistance system [K12340]
  AQPE_4296: outer membrane efflux protein precursor [K12340]
  AQPE_1568: bifunctional lysylphosphatidylglycerol flippase/synthetase MprF [K14205; EC 2.3.2.3]
  AQPE_1792: RND multidrug efflux transporter [K18138]
  AQPE_1872: RND multidrug efflux transporter [K18138]
  AQPE_2096: RND efflux system, inner membrane transporter CmeB [K18138]
  AQPE_2342: cobalt-zinc-cadmium resistance protein CzcA [K18138]
  AQPE_3344: RND multidrug efflux transporter [K18138]
  AQPE_4298: acriflavin resistance protein [K18138]
